Araha.25334s0001 targets
Arabidopsis halleri, PlantRegMap

Method: promoter motif matches that lie in conserved elements or pass the FunTFBS conservation filter

Targets with a functional binding site (FunTFBS) (35):
Araha.13516s0015, Araha.13660s0009, Araha.23368s0017, Araha.2817s0015, Araha.12786s0005, Araha.22085s0001, Araha.3105s0039, Araha.0769s0006, Araha.18479s0005, Araha.17390s0007, Araha.2474s0025, Araha.32978s0004, Araha.8335s0001, Araha.10371s0011, Araha.2214s0018, Araha.12364s0002, Araha.12817s0001, Araha.1614s0005, Araha.16357s0003, Araha.28944s0004, Araha.25676s0012, Araha.24158s0006, Araha.43105s0001, Araha.0118s0004, Araha.11630s0022,
Araha.18528s0005, Araha.6310s0001, Araha.11615s0005, Araha.23046s0005, Araha.13019s0002, Araha.5599s0009, Araha.25099s0006, Araha.6810s0003, Araha.2017s0002, Araha.0298s0004

Targets with a motif in a conserved element (116):
Araha.11949s0004, Araha.10976s0017, Araha.19888s0006, Araha.17825s0009, Araha.8117s0003, Araha.9041s0001, Araha.6365s0004, Araha.9462s0004, Araha.3975s0002, Araha.12691s0002, Araha.19000s0001, Araha.5092s0013, Araha.6740s0019, Araha.18894s0009, Araha.6003s0010, Araha.12575s0005, Araha.4280s0008, Araha.4414s0018, Araha.5618s0005, Araha.1971s0015, Araha.29475s0005, Araha.7111s0004, Araha.1713s0002, Araha.8312s0004, Araha.7955s0006,
Araha.32204s0002, Araha.4881s0005, Araha.1149s0001, Araha.2017s0004, Araha.14596s0002, Araha.57288s0006, Araha.32332s0004, Araha.14933s0003, Araha.5556s0002, Araha.32566s0002, Araha.9462s0010, Araha.22300s0003, Araha.4940s0007, Araha.10590s0003, Araha.6867s0001, Araha.0403s0011, Araha.15805s0003, Araha.5259s0003, Araha.6174s0004, Araha.1654s0005, Araha.54009s0001, Araha.3287s0010, Araha.2471s0002, Araha.5159s0002, Araha.25314s0001,
Araha.3772s0001, Araha.35185s0002, Araha.7305s0004, Araha.0138s0030, Araha.8974s0002, Araha.1713s0001, Araha.2817s0009, Araha.7100s0006, Araha.13949s0002, Araha.47494s0004, Araha.4414s0012, Araha.5259s0004, Araha.9216s0002, Araha.2415s0004, Araha.32701s0002, Araha.1197s0005, Araha.13692s0024, Araha.17420s0002, Araha.23046s0004, Araha.5366s0011, Araha.22764s0005, Araha.11756s0235, Araha.18871s0001, Araha.24635s0005, Araha.2415s0003,
Araha.14596s0001, Araha.15933s0003, Araha.19926s0002, Araha.9379s0005, Araha.8306s0012, Araha.3774s0004, Araha.2471s0012, Araha.7562s0002, Araha.19926s0007, Araha.11445s0002, Araha.7962s0011, Araha.3113s0004, Araha.18004s0005, Araha.4235s0010, Araha.17718s0003, Araha.8600s0010, Araha.16775s0001, Araha.5498s0019, Araha.17267s0002, Araha.27810s0008, Araha.21362s0004, Araha.29475s0004, Araha.3842s0005, Araha.0550s0053, Araha.15294s0002,
Araha.31673s0008, Araha.2759s0003, Araha.9462s0005, Araha.6236s0015, Araha.5498s0018, Araha.0396s0007, Araha.2977s0006, Araha.28943s0003, Araha.66739s0003, Araha.4851s0005, Araha.2788s0005, Araha.24650s0007, Araha.9041s0002, Araha.7365s0004, Araha.11129s0003, Araha.2296s0022
